A KEGG organism pathway
Organism: Agrobacterium larrymoorei (Prokaryotes > Bacteria > Alphaproteobacteria > Agrobacterium)
Projected from a reference pathway through KEGG orthologs, so not all of it need apply to this organism.

Genes:
* CFBP5473_01560: RNA pyrophosphohydrolase [K08311; EC 3.6.1.-]
* CFBP5473_07295: ribonuclease E/G [K08300; EC 3.1.26.12]
* CFBP5473_08485: phosphopyruvate hydratase [K01689; EC 4.2.1.11]
* pnp (CFBP5473_00285): polyribonucleotide nucleotidyltransferase [K00962; EC 2.7.7.8]
* CFBP5473_04575: DEAD/DEAH box helicase [K11927; EC 5.6.2.7]
* rnr (CFBP5473_09060): ribonuclease R [K12573; EC 3.1.13.1]
* CFBP5473_17920: DEAD/DEAH box helicase [K05592; EC 5.6.2.7]
* recQ (CFBP5473_15225): DNA helicase RecQ [K03654; EC 5.6.2.4]
* CFBP5473_01240: transcription termination factor Rho [K03628]
* CFBP5473_09155: ribonuclease J [K12574; EC 3.1.-.-]
* dnaK (CFBP5473_00600): molecular chaperone DnaK [K04043]
* groL (CFBP5473_12390): chaperonin GroEL [K04077; EC 5.6.1.7]
* hfq (CFBP5473_07885): RNA chaperone Hfq [K03666]
* CFBP5473_20585: RNA degradosome polyphosphate kinase [K00937; EC 2.7.4.1]
* ppk2 (CFBP5473_13750): polyphosphate kinase 2 [K22468; EC 2.7.4.34]
* CFBP5473_04675: CCA tRNA nucleotidyltransferase [K00970; EC 2.7.7.19]

Name of this pathway: RNA degradation - Agrobacterium larrymoorei
KEGG pathway alf03018
Class: Genetic Information Processing > Folding, sorting and degradation

The correct processing, quality control and turnover of cellular RNA molecules are critical to many aspects in the expression of genetic information. In eukaryotes, two major pathways of mRNA decay exist and both pathways are initiated by poly(A) shortening of the mRNA. In the 5' to 3' pathway, this is followed by decapping which then permits the 5' to 3' exonucleolytic degradation of transcripts. In the 3' to 5' pathway, the exosome, a large multisubunit complex, plays a key role. The exosome exists in archaeal cells, too. In bacteria, endoribonuclease E, a key enzyme involved in RNA decay and processing, organizes a protein complex called degradosome. RNase E or R interacts with the phosphate-dependent exoribonuclease polynucleotide phosphorylase, DEAD-box helicases, and additional factors in the RNA-degrading complex.
